Pathway: Photosynthesis - antenna proteins - Andrographis paniculata
KEGG pathway apan00196
Organism: Andrographis paniculata (Eukaryotes > Plants > Eudicots > Acanthus family)
Genes are placed on KEGG's reference pathway by orthology. The organism may not use every step.
Class: Metabolism > Energy metabolism

Genes
127243928: chlorophyll a-b binding protein 6A, chloroplastic [K08907]
127241403: chlorophyll a-b binding protein, chloroplastic [K08908]
127251753: photosystem I chlorophyll a/b-binding protein 6, chloroplastic [K08908]
127247946: chlorophyll a-b binding protein 8, chloroplastic [K08909]
127241086: chlorophyll a-b binding protein P4, chloroplastic [K08910]
127257014: photosystem I chlorophyll a/b-binding protein 5, chloroplastic isoform X1 [K08911]
127249577: chlorophyll a-b binding protein of LHCII type 1-like [K08912]
127249853: chlorophyll a-b binding protein of LHCII type 1 [K08912]
127240611: chlorophyll a-b binding protein 5, chloroplastic [K08913]
127247937: chlorophyll a-b binding protein 13, chloroplastic-like [K08914]
127266120: chlorophyll a-b binding protein 13, chloroplastic [K08914]
127251959: chlorophyll a-b binding protein CP29.1, chloroplastic [K08915]
127246840: chlorophyll a-b binding protein CP26, chloroplastic [K08916]
127262482: chlorophyll a-b binding protein CP24 10A, chloroplastic [K08917]
127242613: chlorophyll a-b binding protein 7, chloroplastic [K14172]
